Organism: Sousa chinensis. Proteins placed by automatic annotation (unreviewed entries).

Sub-pathway: (R)-mevalonate from acetyl-CoA
Step 3 of 3: hydroxymethylglutaryl-CoA reductase (NADPH) (EC 1.1.1.34). Genes: DBR06_SOUSAS10710057 (A0A484GFK0)
  (R)-mevalonate + 2 NADP(+) + CoA = (3S)-3-hydroxy-3-methylglutaryl-CoA + 2 NADPH + 2 H(+) [RHEA:15989]

Pathway: (R)-mevalonate biosynthesis (metabolic intermediate biosynthesis) in Sousa chinensis.
